# Carbapenem biosynthesis - Streptomyces aquilus
KEGG pathway saqu00332
Organism: Streptomyces aquilus (Prokaryotes > Bacteria > Actinomycetota > Streptomyces)
Projected from a reference pathway through KEGG orthologs, so not all of it need apply to this organism.
Class: Metabolism > Biosynthesis of other secondary metabolites

Carbapenems are broad-spectrum beta-lactam antibiotics, which are often considered as the antibiotics of last resort. A naturally occurring carbapenem, thienamycin, was first discovered in Streptomyces cattleya. This diagram shows how a simple carbapenem, carbapenem-3-carboxylate, is synthesized from malonyl-CoA and pyrroline-5-carboxylate. For structurally complex carbapenems, such as thienamycin, olivanic acid, epi-thienamycin and carbapenems of the OA-6129 group, uncertainty remains about the mechanism and timing for the inversion of the C-5 carbapenam bridgehead, the desaturation of the C-2/C-3 bond and the attachment of the C-2 and C-6 side chains.

Reactions:
L-Glutamate => L-Glutamyl 5-phosphate. ATP + L-Glutamate <=> ADP + L-Glutamyl 5-phosphate (R00239, EC 2.7.2.11). Catalysed by glutamate 5-kinase: EJC51_17040.
L-Glutamyl 5-phosphate => L-Glutamate 5-semialdehyde. L-Glutamate 5-semialdehyde + Orthophosphate + NADP+ <=> L-Glutamyl 5-phosphate + NADPH + H+ (R03313, EC 1.2.1.41). Catalysed by glutamate-5-semialdehyde dehydrogenase: EJC51_17030.
